Chorismate biosynthesis in Limihaloglobus sulfuriphilus

Class: Metabolic intermediate biosynthesis. Proteins placed by automatic annotation (unreviewed entries).

Sub-pathway: chorismate from D-erythrose 4-phosphate and phosphoenolpyruvate
Step 4 of 7: shikimate dehydrogenase (NADP(+)) (EC 1.1.1.25). Genes: aroE (SMSP2_02774, A0A1Q2MI74)
  shikimate + NADP(+) = 3-dehydroshikimate + NADPH + H(+) [RHEA:17737]
Step 5 of 7: shikimate kinase (EC 2.7.1.71). Genes: aroK (SMSP2_01128, A0A1Q2MEP3)
  shikimate + ATP = 3-phosphoshikimate + ADP + H(+) [RHEA:13121]
Step 6 of 7: 3-phosphoshikimate 1-carboxyvinyltransferase (EC 2.5.1.19). Genes: aroA (SMSP2_01127, A0A1Q2MDI5)
  3-phosphoshikimate + phosphoenolpyruvate = 5-O-(1-carboxyvinyl)-3-phosphoshikimate + phosphate [RHEA:21256]
Step 7 of 7: chorismate synthase (EC 4.2.3.5). Genes: aroC (SMSP2_01126, A0A1Q2MDK0)
  5-O-(1-carboxyvinyl)-3-phosphoshikimate = chorismate + phosphate [RHEA:21020]
